Cholesterol metabolism in Cryptotermes secundus

Class: Steroid metabolism. Proteins placed by automatic annotation (unreviewed entries).

Member: adrenodoxin-NADP(+) reductase (EC 1.18.1.6). Genes: B7P43_G09484 (A0A2J7PXF3)
  2 reduced [adrenodoxin] + NADP(+) + H(+) = 2 oxidized [adrenodoxin] + NADPH [RHEA:42312]
